Organism: Salinimicrobium sediminis. Proteins placed by automatic annotation (unreviewed entries).

Sub-pathway: D-glyceraldehyde 3-phosphate and beta-D-fructose 6-phosphate from D-ribose 5-phosphate and D-xylulose 5-phosphate (non-oxidative stage)
Step 2 of 3: transaldolase (EC 2.2.1.2). Genes: tal (SAMN06296241_2109, A0A285X5E3)
  D-sedoheptulose 7-phosphate + D-glyceraldehyde 3-phosphate = D-erythrose 4-phosphate + beta-D-fructose 6-phosphate [RHEA:17053]

Sub-pathway: D-ribulose 5-phosphate from D-glucose 6-phosphate (oxidative stage)
Step 3 of 3: phosphogluconate dehydrogenase (NADP(+)-dependent, decarboxylating) (EC 1.1.1.44). Genes: SAMN06296241_1781 (A0A285X4I9)
  6-phospho-D-gluconate + NADP(+) = D-ribulose 5-phosphate + CO2 + NADPH [RHEA:10116]

Pathway: pentose phosphate pathway (carbohydrate degradation) in Salinimicrobium sediminis.
